# Jcr4S12652.20 targets

Organism: Jatropha curcas
Source: PlantRegMap
Method: promoter scan with the factor's binding motif, no further support

Genes with the motif in their promoter (1295):
Jcr4S00110.140, Jcr4S06367.10, Jcr4S13832.20, Jcr4S04316.70, Jcr4U36330.10, Jcr4S02581.40, Jcr4S04354.60, Jcr4S07010.10, Jcr4S20511.40, Jcr4S27431.20, Jcr4S02879.30, Jcr4U32715.10, Jcr4S00065.60, Jcr4S01650.120, Jcr4S00562.10, Jcr4S02312.20, Jcr4S01597.40, Jcr4S16577.10, Jcr4S26989.20, Jcr4S06946.10, Jcr4S03739.10, Jcr4S19947.20, Jcr4S17017.10, Jcr4S00158.270, Jcr4S01260.30,
Jcr4S00603.10, Jcr4S00523.10, Jcr4S24719.20, Jcr4S17436.20, Jcr4S08090.10, Jcr4S14418.10, Jcr4S01075.20, Jcr4S02515.10, Jcr4S03294.10, Jcr4S10351.10, Jcr4S00599.80, Jcr4S06663.10, Jcr4U32533.10, Jcr4S00266.140, Jcr4S00207.60, Jcr4S04690.10, Jcr4S01177.40, Jcr4U30304.10, Jcr4S00971.100, Jcr4S00617.10, Jcr4S16359.20, Jcr4S14671.10, Jcr4S00903.10, Jcr4S00363.70, Jcr4S00467.10,
Jcr4S28413.10, Jcr4S01784.50, Jcr4S15224.10, Jcr4S03233.30, Jcr4S02668.30, Jcr4S02483.50, Jcr4S06443.10, Jcr4S16298.10, Jcr4S03534.60, Jcr4S21285.30, Jcr4S08818.10, Jcr4S28478.20, Jcr4S00004.160, Jcr4S11586.20, Jcr4S01026.70, Jcr4S02057.10, Jcr4S00524.80, Jcr4S01716.20, Jcr4S01157.40, Jcr4S03019.20, Jcr4S11758.20, Jcr4S00548.10, Jcr4S25402.10, Jcr4S15867.10, Jcr4S13220.10,
Jcr4S00617.150, Jcr4S08285.10, Jcr4S11396.60, Jcr4S03153.40, Jcr4S00435.110, Jcr4U29432.10, Jcr4S12345.10, Jcr4U34451.10, Jcr4S11643.10, Jcr4S00053.40, Jcr4S00114.20, Jcr4U34885.10, Jcr4S00074.50, Jcr4S04818.30, Jcr4S07726.70, Jcr4S09511.20, Jcr4S11432.20, Jcr4S08468.30, Jcr4S11238.10, Jcr4S02940.60, Jcr4S00987.10, Jcr4S27011.10, Jcr4S00077.30, Jcr4S06270.10, Jcr4S00686.70,
Jcr4S00848.20, Jcr4S00152.110, Jcr4S03579.10, Jcr4S01072.20, Jcr4S01213.10, Jcr4S06515.10, Jcr4S00685.90, Jcr4S17767.10, Jcr4S07927.10, Jcr4S18629.10, Jcr4S28594.10, Jcr4S01797.20, Jcr4S05803.20, Jcr4S01802.30, Jcr4S01650.100, Jcr4S00139.100, Jcr4S04048.20, Jcr4S10152.40, Jcr4S00149.60, Jcr4S01416.40, Jcr4S01536.60, Jcr4S01274.70, Jcr4S15808.20, Jcr4S02081.60, Jcr4S04963.10,
Jcr4S28163.10, Jcr4S00156.120, Jcr4S03091.10, Jcr4S02493.30, Jcr4S25784.10, Jcr4S27554.20, Jcr4S06623.20, Jcr4S02092.50, Jcr4S00552.60, Jcr4S05297.10, Jcr4S06434.20, Jcr4S16855.10, Jcr4S20098.20, Jcr4S26695.10, Jcr4S04112.10, Jcr4S20889.10, Jcr4S01855.20, Jcr4S01873.40, Jcr4S05954.10, Jcr4S00377.100, Jcr4S01509.10, Jcr4S01363.10, Jcr4S13599.20, Jcr4S03576.60, Jcr4S06746.30,
Jcr4S01106.70, Jcr4S09659.20, Jcr4S01952.20, Jcr4S00449.50, Jcr4S01959.20, Jcr4S15920.40, Jcr4S10036.10, Jcr4S04077.30, Jcr4S08531.10, Jcr4S16702.30, Jcr4S02731.10, Jcr4S00002.200, Jcr4S17311.10, Jcr4S04717.40, Jcr4S10762.30, Jcr4S02668.40, Jcr4S26589.20, Jcr4S12834.20, Jcr4S02581.20, Jcr4U31210.20, Jcr4S17248.10, Jcr4S02662.40, Jcr4S03029.20, Jcr4S24935.10, Jcr4S03725.20,
Jcr4S01748.30, Jcr4S09490.20, Jcr4S01652.20, Jcr4S01032.70, Jcr4S00499.40, Jcr4S10395.20, Jcr4S00219.140, Jcr4S03727.10, Jcr4S21408.10, Jcr4S10439.10, Jcr4S00006.130, Jcr4S01393.30, Jcr4S24582.10, Jcr4S00005.110, Jcr4S00700.110, Jcr4S16538.10, Jcr4S00126.50, Jcr4S16910.10, Jcr4S21283.50, Jcr4S06488.10, Jcr4S09946.20, Jcr4S00320.170, Jcr4S17695.10, Jcr4U33694.10, Jcr4S02726.10,
Jcr4S00255.40, Jcr4S25383.10, Jcr4S00816.110, Jcr4S06759.10, Jcr4S00235.150, Jcr4S00008.360, Jcr4S02037.30, Jcr4S23084.10, Jcr4S12820.10, Jcr4S15738.10, Jcr4S09112.10, Jcr4S14293.10, Jcr4S02647.10, Jcr4S04300.20, Jcr4S06943.50, Jcr4S04514.10, Jcr4S06651.10, Jcr4S22614.30, Jcr4S02342.10, Jcr4U32205.20, Jcr4U29098.30, Jcr4S09366.40, Jcr4S06311.30, Jcr4U29859.10, Jcr4S27083.10,
Jcr4S01923.40, Jcr4S00643.50, Jcr4S01306.30, Jcr4S00361.90, Jcr4S00375.60, Jcr4S26027.10, Jcr4S07276.30, Jcr4S01003.80, Jcr4S15807.10, Jcr4S00828.40, Jcr4S16856.20, Jcr4S01060.60, Jcr4S15459.10, Jcr4S04765.20, Jcr4S12820.40, Jcr4S00219.40, Jcr4S01564.10, Jcr4S08720.20, Jcr4U31320.10, Jcr4S03569.20, Jcr4S00017.10, Jcr4S00208.90, Jcr4S05619.10, Jcr4S01322.40, Jcr4S09905.20,
Jcr4S00071.190, Jcr4S20387.20, Jcr4S05663.30, Jcr4S06971.20, Jcr4S09839.20, Jcr4S05422.30, Jcr4S09408.40, Jcr4S28625.10, Jcr4S21405.20, Jcr4S12790.10, Jcr4S11202.20, Jcr4S00168.130, Jcr4S01510.10, Jcr4S21399.20, Jcr4S25971.20, Jcr4S05570.30, Jcr4S11928.20, Jcr4U32292.20, Jcr4S07505.30, Jcr4S01569.130, Jcr4S28153.20, Jcr4S00524.100, Jcr4S07606.20, Jcr4S06283.10, Jcr4U28987.10,
Jcr4S00855.100, Jcr4S21399.10, Jcr4S04053.10, Jcr4S14270.10, Jcr4U29369.10, Jcr4S05981.20, Jcr4S04433.20, Jcr4S22326.10, Jcr4S12831.20, Jcr4S07190.50, Jcr4S05989.20, Jcr4S02813.30, Jcr4S06197.30, Jcr4S00292.40, Jcr4S10554.10, Jcr4S00672.60, Jcr4S05407.20, Jcr4S08802.30, Jcr4S03029.30, Jcr4S01667.10, Jcr4S00094.20, Jcr4S01636.20, Jcr4S17650.10, Jcr4U34308.10, Jcr4S18314.10,
Jcr4S10696.30, Jcr4S04869.30, Jcr4S06334.20, Jcr4U29433.10, Jcr4S00458.20, Jcr4S00340.90, Jcr4S00918.40, Jcr4S00785.30, Jcr4S00209.50, Jcr4S15878.10, Jcr4S01230.30, Jcr4S19167.10, Jcr4S02533.70, Jcr4S05535.10, Jcr4S00782.80, Jcr4S00327.30, Jcr4S04633.50, Jcr4S04508.10, Jcr4S04312.10, Jcr4S03146.20, Jcr4S12652.10, Jcr4S05732.40, Jcr4S06246.20, Jcr4S00360.10, Jcr4S08314.30,
Jcr4S01510.20, Jcr4S22115.10, Jcr4U31280.20, Jcr4S15705.10, Jcr4S00575.60, Jcr4S01526.80, Jcr4S00304.60, Jcr4S00059.240, Jcr4S00057.100, Jcr4S00504.110, Jcr4U37742.10, Jcr4S00472.70, Jcr4S03364.20, Jcr4S08000.20, Jcr4S02616.40, Jcr4S15920.10, Jcr4S10715.10, Jcr4S01752.90, Jcr4S24993.20, Jcr4S12611.20, Jcr4S10257.10, Jcr4S02373.20, Jcr4S20450.20, Jcr4S11275.20, Jcr4S12233.30,
Jcr4S00682.30, Jcr4S20066.10, Jcr4S09262.30, Jcr4S10998.10, Jcr4S20766.20, Jcr4S01197.40, Jcr4S16786.10, Jcr4S21069.10, Jcr4S00392.30, Jcr4S23126.10, Jcr4S21234.10, Jcr4S04800.40, Jcr4S05442.30, Jcr4S00040.120, Jcr4S05644.20, Jcr4S20851.10, Jcr4S03562.20, Jcr4S06478.10, Jcr4S04348.10, Jcr4S02363.30, Jcr4S03619.20, Jcr4S15830.30, Jcr4S13905.10, Jcr4S13545.30, Jcr4S00889.60,
Jcr4S12264.20, Jcr4S06903.10, Jcr4S23955.10, Jcr4S01732.100, Jcr4S06900.10, Jcr4S04241.30, Jcr4S00397.90, Jcr4S07994.50, Jcr4S07381.10, Jcr4S07707.30, Jcr4S28268.10, Jcr4S28569.20, Jcr4S01225.50, Jcr4S07369.20, Jcr4S07908.10, Jcr4S00345.160, Jcr4S16852.30, Jcr4S01114.80, Jcr4S00507.40, Jcr4S25585.10, Jcr4S21600.50, Jcr4S11982.10, Jcr4S00111.130, Jcr4U31978.10, Jcr4S00105.30,
Jcr4S16371.10, Jcr4S01284.40, Jcr4S11949.20, Jcr4S05157.20, Jcr4S11214.40, Jcr4S03847.30, Jcr4S03184.30, Jcr4S00034.210, Jcr4S00535.100, Jcr4U32159.10, Jcr4S01616.50, Jcr4U29213.10, Jcr4S16277.10, Jcr4S01313.30, Jcr4S04332.30, Jcr4S22700.10, Jcr4S13316.10, Jcr4S00100.230, Jcr4S02154.30, Jcr4S10395.10, Jcr4S00460.10, Jcr4S19790.10, Jcr4S00707.80, Jcr4S07028.30, Jcr4S00707.90,
Jcr4S00508.40, Jcr4S05036.20, Jcr4S06516.30, Jcr4U30999.30, Jcr4S05693.50, Jcr4S02803.20, Jcr4S08202.10, Jcr4S04473.10, Jcr4S05937.50, Jcr4S00872.60, Jcr4S01899.10, Jcr4S00704.40, Jcr4S12847.20, Jcr4S01729.30, Jcr4S05108.20, Jcr4S19620.10, Jcr4S00211.90, Jcr4S01285.80, Jcr4S01237.110, Jcr4S00621.60, Jcr4S25913.10, Jcr4U30810.10, Jcr4S26695.20, Jcr4U33365.10, Jcr4S01114.90,
Jcr4S07340.10, Jcr4S01163.20, Jcr4S03876.10, Jcr4S10611.10, Jcr4S15930.50, Jcr4S11831.10, Jcr4S02411.50, Jcr4S07378.20, Jcr4S02851.20, Jcr4S05415.40, Jcr4S01256.30, Jcr4S10245.10, Jcr4S00848.80, Jcr4U30320.10, Jcr4S06385.10, Jcr4S01561.40, Jcr4S02732.20, Jcr4S03927.10, Jcr4S03297.40, Jcr4S00408.10, Jcr4S13974.10, Jcr4S04844.20, Jcr4S02651.10, Jcr4S04739.40, Jcr4S26407.10,
Jcr4U29891.20, Jcr4S16747.40, Jcr4S10928.50, Jcr4S01032.80, Jcr4S25166.10, Jcr4S00888.60, Jcr4S06897.40, Jcr4S19653.20, Jcr4S16695.10, Jcr4S01567.50, Jcr4S04187.20, Jcr4S04497.50, Jcr4S02270.40, Jcr4U29358.20, Jcr4S07331.40, Jcr4U28995.10, Jcr4S11551.70, Jcr4S03757.20, Jcr4S00622.70, Jcr4S06231.20, Jcr4S01919.20, Jcr4S00478.40, Jcr4S05772.20, Jcr4U28980.20, Jcr4S04435.10,
Jcr4S02103.10, Jcr4U29446.10, Jcr4S22524.10, Jcr4S00418.50, Jcr4S22763.20, Jcr4S15258.10, Jcr4S20686.10, Jcr4S00637.90, Jcr4S03528.30, Jcr4S01650.110, Jcr4S01445.110, Jcr4S11220.10, Jcr4S26980.10, Jcr4S20007.10, Jcr4S11396.50, Jcr4S24984.10, Jcr4S07735.40, Jcr4S01601.10, Jcr4S12438.10, Jcr4U29366.10, Jcr4S04629.40, Jcr4S02906.30, Jcr4S13778.10, Jcr4S00334.30, Jcr4S03846.40,
Jcr4S11140.10, Jcr4S00992.50, Jcr4S01020.50, Jcr4S19405.10, Jcr4S02166.20, Jcr4S00323.20, Jcr4S06115.20, Jcr4S00849.10, Jcr4S01503.10, Jcr4S21010.10, Jcr4S15396.10, Jcr4S01946.10, Jcr4S00703.50, Jcr4S03595.10, Jcr4S00247.50, Jcr4U29205.20, Jcr4S12583.10, Jcr4S14599.10, Jcr4S25672.20, Jcr4S03539.40, Jcr4S15620.10, Jcr4S01032.30, Jcr4S07845.10, Jcr4S00685.50, Jcr4S00381.50,
Jcr4S07263.10, Jcr4S04546.30, Jcr4S03235.40, Jcr4S00086.30, Jcr4S21380.20, Jcr4S02470.10, Jcr4S04736.40, Jcr4S11014.40, Jcr4S05489.30, Jcr4S20793.10, Jcr4S04767.10, Jcr4S02910.10, Jcr4S00118.140, Jcr4S17000.10, Jcr4S04611.30, Jcr4S07790.20, Jcr4S09210.50, Jcr4S16674.10, Jcr4S06154.50, Jcr4S03348.30, Jcr4S22412.10, Jcr4U35091.10, Jcr4S03403.40, Jcr4S26950.10, Jcr4S08642.20,
Jcr4S02039.100, Jcr4S11560.10, Jcr4S16923.20, Jcr4S00066.280, Jcr4S00253.80, Jcr4S00656.60, Jcr4S08200.10, Jcr4S09678.20, Jcr4S00457.40, Jcr4S02196.80, Jcr4S08285.20, Jcr4S13694.30, Jcr4S00562.120, Jcr4S05954.20, Jcr4S14508.10, Jcr4U37201.10, Jcr4S00502.100, Jcr4S21272.20, Jcr4S09076.10, Jcr4U33347.10, Jcr4S09356.50, Jcr4S08288.10, Jcr4S07679.20, Jcr4S00241.40, Jcr4S00132.170,
Jcr4S02882.30, Jcr4S03748.20, Jcr4S00106.40, Jcr4S01818.30, Jcr4S21208.10, Jcr4S03252.20, Jcr4S00002.470, Jcr4S00715.20, Jcr4S04398.40, Jcr4S19752.10, Jcr4S00049.240, Jcr4S01905.10, Jcr4U31319.10, Jcr4S00903.30, Jcr4S19104.10, Jcr4U30721.10, Jcr4S11047.20, Jcr4S04549.10, Jcr4S00117.190, Jcr4S18748.10, Jcr4S00211.100, Jcr4S11288.10, Jcr4S00097.90, Jcr4S13890.10, Jcr4S01200.20,
Jcr4S00458.30, Jcr4S04332.20, Jcr4S01018.20, Jcr4S07060.40, Jcr4S08998.30, Jcr4U30497.10, Jcr4S01114.60, Jcr4S02665.10, Jcr4S04728.20, Jcr4U29883.60, Jcr4S20870.20, Jcr4S00071.240, Jcr4S25650.10, Jcr4S08143.10, Jcr4S00064.30, Jcr4S00093.40, Jcr4S00731.20, Jcr4S01456.10, Jcr4U39085.10, Jcr4S01770.20, Jcr4S01111.60, Jcr4S00151.80, Jcr4S00865.50, Jcr4S26680.20, Jcr4S13018.10,
Jcr4S00050.130, Jcr4S27803.10, Jcr4S00008.130, Jcr4S16557.20, Jcr4S00555.50, Jcr4S00036.90, Jcr4S00476.40, Jcr4U29183.20, Jcr4S06341.10, Jcr4S02727.60, Jcr4S13648.20, Jcr4U29883.10, Jcr4S19024.10, Jcr4S05130.30, Jcr4S09619.20, Jcr4S07282.50, Jcr4S02132.30, Jcr4S13015.20, Jcr4S16748.20, Jcr4S00070.100, Jcr4S19445.10, Jcr4S02071.70, Jcr4U31256.20, Jcr4S28520.30, Jcr4S16801.10,
Jcr4S02110.10, Jcr4S22678.10, Jcr4S20406.10, Jcr4S03569.40, Jcr4U35706.10, Jcr4S22320.10, Jcr4S01075.30, Jcr4S00098.260, Jcr4S05190.20, Jcr4U31451.10, Jcr4S06850.10, Jcr4S00615.100, Jcr4S01749.70, Jcr4S12949.10, Jcr4S20511.30, Jcr4S05188.60, Jcr4S00895.60, Jcr4S01404.60, Jcr4S19969.20, Jcr4S03203.20, Jcr4U30876.10, Jcr4U30909.10, Jcr4S00923.30, Jcr4S03751.30, Jcr4S06898.30,
Jcr4U32839.10, Jcr4S00558.80, Jcr4S13053.30, Jcr4S19731.10, Jcr4S07267.50, Jcr4U33408.20, Jcr4S26971.10, Jcr4S01752.120, Jcr4U29544.10, Jcr4U29053.30, Jcr4S00098.190, Jcr4S03865.50, Jcr4S15944.10, Jcr4S03158.10, Jcr4S08860.10, Jcr4S02422.20, Jcr4S16786.20, Jcr4S00273.100, Jcr4S20288.40, Jcr4S12977.10, Jcr4U29413.20, Jcr4S13467.30, Jcr4S00858.10, Jcr4S03036.30, Jcr4S19520.10,
Jcr4S07031.40, Jcr4S01106.20, Jcr4S05730.10, Jcr4S00264.40, Jcr4S06840.10, Jcr4S00594.10, Jcr4S26772.10, Jcr4S02734.50, Jcr4S15336.10, Jcr4S10762.40, Jcr4S10846.10, Jcr4S01411.10, Jcr4S01672.30, Jcr4S12896.10, Jcr4S28238.10, Jcr4S16324.20, Jcr4S08908.20, Jcr4S16813.30, Jcr4S00198.30, Jcr4S11620.10, Jcr4S03627.40, Jcr4S00085.60, Jcr4S02214.30, Jcr4S07995.10, Jcr4S24164.10,
Jcr4S01555.30, Jcr4S25900.20, Jcr4S16359.10, Jcr4S10771.20, Jcr4S26171.10, Jcr4S16010.10, Jcr4U29574.10, Jcr4U28974.10, Jcr4S05334.10, Jcr4S00922.10, Jcr4S00018.30, Jcr4S02838.40, Jcr4U31454.10, Jcr4S03024.10, Jcr4S05283.10, Jcr4U29782.10, Jcr4U31784.10, Jcr4S06280.20, Jcr4S02700.10, Jcr4S00155.100, Jcr4S12301.30, Jcr4S00113.60, Jcr4S00202.180, Jcr4U29911.10, Jcr4S10542.10,
Jcr4S00338.20, Jcr4S01474.130, Jcr4S16358.20, Jcr4S16912.10, Jcr4S02633.20, Jcr4S22004.10, Jcr4S00414.50, Jcr4S03190.20, Jcr4S03496.10, Jcr4S05550.40, Jcr4S20427.10, Jcr4S07735.10, Jcr4S19761.10, Jcr4S03757.30, Jcr4S02155.10, Jcr4S01411.30, Jcr4S03989.10, Jcr4S11811.10, Jcr4S03778.30, Jcr4S02003.30, Jcr4S19743.10, Jcr4S13254.10, Jcr4S00049.80, Jcr4S01763.50, Jcr4S00075.130,
Jcr4S00415.40, Jcr4S00877.10, Jcr4S16279.10, Jcr4S11388.20, Jcr4S00647.110, Jcr4S13679.40, Jcr4S03497.30, Jcr4S26758.20, Jcr4U35274.10, Jcr4S13666.10, Jcr4S00265.80, Jcr4S01474.10, Jcr4S01944.90, Jcr4U31191.10, Jcr4S05334.30, Jcr4S27099.30, Jcr4U31027.20, Jcr4U33597.10, Jcr4S00128.100, Jcr4S15981.20, Jcr4S00070.50, Jcr4S00061.110, Jcr4S00170.200, Jcr4S09804.10, Jcr4S00069.10,
Jcr4S05506.10, Jcr4S15380.20, Jcr4S25572.10, Jcr4S01127.60, Jcr4S00021.240, Jcr4S00464.100, Jcr4S03982.10, Jcr4S03720.30, Jcr4S21386.30, Jcr4S14961.10, Jcr4S27021.10, Jcr4S12602.30, Jcr4S28458.10, Jcr4S02190.60, Jcr4S01788.20, Jcr4S27407.10, Jcr4S00158.60, Jcr4S03892.20, Jcr4S03327.20, Jcr4S09760.30, Jcr4S04033.40, Jcr4U32267.10, Jcr4S26568.40, Jcr4S06881.20, Jcr4S13477.10,
Jcr4S06258.10, Jcr4S01245.20, Jcr4S16709.10, Jcr4S02915.60, Jcr4S00299.110, Jcr4S00273.150, Jcr4S13322.10, Jcr4S06785.70, Jcr4S05089.10, Jcr4S02862.80, Jcr4S08153.10, Jcr4S03103.20, Jcr4S09648.20, Jcr4S00425.140, Jcr4S00743.60, Jcr4S03760.10, Jcr4S05715.20, Jcr4S00323.90, Jcr4S03271.10, Jcr4S00066.210, Jcr4S01749.60, Jcr4S28549.10, Jcr4S03307.40, Jcr4S06995.10, Jcr4S00784.120,
Jcr4S00753.30, Jcr4S10885.20, Jcr4S09237.20, Jcr4S16923.10, Jcr4S09756.60, Jcr4S01011.70, Jcr4U30254.10, Jcr4S26888.10, Jcr4S01988.50, Jcr4S25748.10, Jcr4S21270.40, Jcr4S03477.20, Jcr4S00158.70, Jcr4S00444.20, Jcr4U29182.20, Jcr4S19981.10, Jcr4S16151.20, Jcr4S01701.30, Jcr4S03546.40, Jcr4S11992.10, Jcr4S00920.20, Jcr4U38919.10, Jcr4S15883.30, Jcr4S26961.10, Jcr4S02933.10,
Jcr4S02762.60, Jcr4S03274.20, Jcr4S00909.50, Jcr4S01308.40, Jcr4S28467.10, Jcr4S01315.40, Jcr4S13762.30, Jcr4S00951.80, Jcr4S01891.30, Jcr4S00282.120, Jcr4S07085.10, Jcr4U28892.10, Jcr4S09136.10, Jcr4S11720.10, Jcr4S04808.40, Jcr4S04524.10, Jcr4S00141.130, Jcr4U32903.10, Jcr4S08828.20, Jcr4S10555.10, Jcr4S08612.10, Jcr4U35592.10, Jcr4S04293.10, Jcr4S21556.40, Jcr4S08367.10,
Jcr4S09269.10, Jcr4S03133.30, Jcr4S04628.30, Jcr4S09156.10, Jcr4S04629.20, Jcr4S00007.320, Jcr4S16094.20, Jcr4S09865.10, Jcr4S02310.30, Jcr4S15670.10, Jcr4S00587.60, Jcr4S11135.10, Jcr4S18116.10, Jcr4S04713.20, Jcr4S07062.10, Jcr4S10277.10, Jcr4S02027.30, Jcr4S04032.20, Jcr4S01352.90, Jcr4S01286.20, Jcr4S02312.80, Jcr4S02245.80, Jcr4S03655.50, Jcr4S15475.10, Jcr4S00605.30,
Jcr4S13946.10, Jcr4S00027.170, Jcr4S23828.10, Jcr4S08607.20, Jcr4S02312.50, Jcr4S00014.140, Jcr4S06326.20, Jcr4S02130.20, Jcr4S00089.60, Jcr4S23784.10, Jcr4S26942.20, Jcr4S06314.10, Jcr4S01602.30, Jcr4S00708.30, Jcr4S22171.20, Jcr4S02507.60, Jcr4S00022.300, Jcr4S00047.140, Jcr4S10704.10, Jcr4S25853.20, Jcr4U30999.20, Jcr4S02009.70, Jcr4S08940.10, Jcr4S06464.20, Jcr4S11939.10,
Jcr4S25831.10, Jcr4S01102.100, Jcr4S00704.70, Jcr4U29044.30, Jcr4S13916.40, Jcr4S01025.50, Jcr4S18543.10, Jcr4S00731.30, Jcr4U32318.10, Jcr4S01601.20, Jcr4S05614.10, Jcr4S19795.10, Jcr4S10605.10, Jcr4S00121.20, Jcr4S00295.130, Jcr4S01221.40, Jcr4S04186.40, Jcr4S00377.50, Jcr4S20804.10, Jcr4S09651.20, Jcr4S28595.10, Jcr4S00160.100, Jcr4S01233.40, Jcr4S04033.60, Jcr4S00136.70,
Jcr4S00238.70, Jcr4S02275.30, Jcr4S09500.20, Jcr4S00592.30, Jcr4S01324.80, Jcr4S08454.40, Jcr4S00005.260, Jcr4S21911.10, Jcr4S08388.20, Jcr4S27099.40, Jcr4S03146.80, Jcr4S09754.20, Jcr4S00132.80, Jcr4S10044.10, Jcr4U29918.10, Jcr4S00339.50, Jcr4S26819.30, Jcr4S14655.20, Jcr4S02905.20, Jcr4S01312.20, Jcr4S21534.10, Jcr4S12314.10, Jcr4S20179.10, Jcr4U28949.20, Jcr4S15653.20,
Jcr4S00003.230, Jcr4S08819.10, Jcr4S03859.20, Jcr4S00199.90, Jcr4S07157.90, Jcr4S00652.30, Jcr4U33344.10, Jcr4S23738.10, Jcr4S01063.30, Jcr4S12321.10, Jcr4U34167.10, Jcr4S11219.20, Jcr4S01983.10, Jcr4S00087.210, Jcr4S06274.20, Jcr4S02373.60, Jcr4S00058.40, Jcr4S02633.30, Jcr4S08948.10, Jcr4S02287.50, Jcr4S01057.20, Jcr4S04826.60, Jcr4S04281.60, Jcr4S03670.10, Jcr4S15980.20,
Jcr4S04262.30, Jcr4S01796.10, Jcr4S03070.10, Jcr4S06303.10, Jcr4S01772.70, Jcr4S00003.70, Jcr4S00197.130, Jcr4S05402.10, Jcr4U31072.20, Jcr4S10146.10, Jcr4S03949.20, Jcr4S00771.10, Jcr4S01018.80, Jcr4S00013.60, Jcr4S02497.70, Jcr4S00715.30, Jcr4S01127.90, Jcr4S11739.10, Jcr4S08570.10, Jcr4S11440.20, Jcr4S04988.10, Jcr4S03895.60, Jcr4S01360.40, Jcr4S18245.10, Jcr4S00524.130,
Jcr4S00017.230, Jcr4S13254.20, Jcr4S08557.10, Jcr4S11006.10, Jcr4S24993.30, Jcr4S04885.20, Jcr4S03797.10, Jcr4S07029.20, Jcr4S01422.50, Jcr4S17534.10, Jcr4S28166.10, Jcr4S02746.10, Jcr4S26776.10, Jcr4S02905.10, Jcr4S08484.20, Jcr4S04311.40, Jcr4S05438.20, Jcr4S04231.30, Jcr4S28631.20, Jcr4S01022.20, Jcr4S03468.10, Jcr4S00361.100, Jcr4S04174.10, Jcr4S00132.40, Jcr4S10313.10,
Jcr4S03337.20, Jcr4S21572.50, Jcr4S00704.50, Jcr4S14468.10, Jcr4S11444.20, Jcr4S00352.80, Jcr4S20829.20, Jcr4S03613.10, Jcr4S00432.80, Jcr4S04907.50, Jcr4S01403.40, Jcr4S07860.10, Jcr4S16924.20, Jcr4U29905.10, Jcr4S00113.120, Jcr4S23193.10, Jcr4S27811.20, Jcr4S01936.10, Jcr4S01611.40, Jcr4S08503.10, Jcr4U33318.20, Jcr4S07726.60, Jcr4S10973.30, Jcr4S19620.30, Jcr4U30838.10,
Jcr4S10119.10, Jcr4S09509.20, Jcr4S13156.10, Jcr4S00553.10, Jcr4S00077.180, Jcr4S03254.10, Jcr4S01996.70, Jcr4S27036.20, Jcr4S28240.10, Jcr4S21386.10, Jcr4S13832.30, Jcr4S09399.20, Jcr4S08638.20, Jcr4U33318.10, Jcr4S01666.120, Jcr4S00911.30, Jcr4S11576.30, Jcr4S27609.10, Jcr4S12263.10, Jcr4S28516.30, Jcr4S00440.10, Jcr4S13004.30, Jcr4S02527.20, Jcr4S00812.30, Jcr4S23093.10,
Jcr4S00067.220, Jcr4S05451.30, Jcr4S05254.10, Jcr4S01692.40, Jcr4S01052.40, Jcr4S00158.250, Jcr4S26956.20, Jcr4S04462.50, Jcr4S00679.90, Jcr4S04215.30, Jcr4S03898.20, Jcr4S00003.30, Jcr4S00523.100, Jcr4S09173.20, Jcr4S02384.10, Jcr4S08068.20, Jcr4S01559.10, Jcr4S11551.30, Jcr4S02456.80, Jcr4S00021.90, Jcr4S00596.20, Jcr4S01111.50, Jcr4S01521.20, Jcr4S07227.30, Jcr4S00615.120,
Jcr4S03236.50, Jcr4S19092.20, Jcr4S13683.20, Jcr4S13475.20, Jcr4S16049.10, Jcr4S03051.20, Jcr4S00867.30, Jcr4S05734.30, Jcr4S21401.10, Jcr4S00445.50, Jcr4U28870.10, Jcr4S01228.20, Jcr4S14993.10, Jcr4S21220.30, Jcr4S09451.20, Jcr4S04057.20, Jcr4S18951.10, Jcr4S02946.50, Jcr4S00615.80, Jcr4S00409.150, Jcr4S14014.10, Jcr4S27958.10, Jcr4S00001.200, Jcr4S12783.20, Jcr4S02542.40,
Jcr4S00960.10, Jcr4S13619.10, Jcr4S06772.20, Jcr4S15150.10, Jcr4S01514.30, Jcr4S01278.30, Jcr4S04372.30, Jcr4S24729.10, Jcr4S00179.100, Jcr4S03237.60, Jcr4S05030.40, Jcr4S05907.20, Jcr4S02000.50, Jcr4S02102.20, Jcr4S00129.90, Jcr4S01416.30, Jcr4S07733.30, Jcr4S10688.20, Jcr4S27716.10, Jcr4S07779.20, Jcr4S01222.40, Jcr4S00057.280, Jcr4S11890.10, Jcr4S13639.10, Jcr4S17795.10,
Jcr4S01431.50, Jcr4S02051.20, Jcr4U28978.20, Jcr4S07844.20, Jcr4S14683.20, Jcr4S02159.60, Jcr4S04625.20, Jcr4S02092.20, Jcr4U32347.10, Jcr4U30199.10, Jcr4S16034.10, Jcr4U31544.10, Jcr4S00279.130, Jcr4S01322.90, Jcr4S03819.10, Jcr4S21548.10, Jcr4S03897.10, Jcr4S16401.10, Jcr4S09727.20, Jcr4U30743.10, Jcr4U29250.10, Jcr4S02320.60, Jcr4S27558.20, Jcr4S14683.10, Jcr4S05584.10,
Jcr4S06868.20, Jcr4S03343.30, Jcr4S12301.20, Jcr4S06631.20, Jcr4S06751.10, Jcr4S22134.10, Jcr4S01746.50, Jcr4S12404.20, Jcr4S00223.50, Jcr4U28857.10, Jcr4U31256.10, Jcr4S28537.20, Jcr4S05424.20, Jcr4S00679.70, Jcr4S01747.40, Jcr4S05562.10, Jcr4S01349.10, Jcr4S00138.130, Jcr4S10656.20, Jcr4S02149.10, Jcr4U33098.10, Jcr4S13830.30, Jcr4S04174.20, Jcr4S06965.10, Jcr4S02087.10,
Jcr4S00022.340, Jcr4S04920.20, Jcr4S07458.20, Jcr4S01607.20, Jcr4S03248.30, Jcr4U31005.30, Jcr4S00306.20, Jcr4S00355.10, Jcr4S00134.60, Jcr4S05809.10, Jcr4S02719.20, Jcr4S01853.40, Jcr4S00170.90, Jcr4S00091.50, Jcr4S01041.10, Jcr4S00822.50, Jcr4S00018.50, Jcr4S19434.10, Jcr4S00001.260, Jcr4U31618.20
